A KEGG organism pathway
Organism: Blastomonas sp. RAC04 (Prokaryotes > Bacteria > Alphaproteobacteria > Blastomonas)
Derived from the reference map by orthology, which does not show that the pathway is active here.

[Interactions and regulation (reference wiring, genes placed by orthology)]
  BSY18_2385 [crp]/BSY18_3616 [crp]/BSY18_612 [crp] induces expression of BSY18_1398 [zur].

[Genes]
  hfq (BSY18_1072): RNA chaperone Hfq [K03666]
  BSY18_607: hypothetical protein [K01657; EC 4.1.3.27]
  BSY18_606: glutamine amidotransferase of anthranilate synthase/aminodeoxychorismate synthase family protein [K01658; EC 4.1.3.27]
  BSY18_108: 3-deoxy-7-phosphoheptulonate synthase [K01626; EC 2.5.1.54]
  trbB (BSY18_3997): P-type conjugative transfer ATPase TrbB [K20527; EC 7.4.2.8]
  BSY18_3996: trbC/VIRB2 family protein [K20528]
  BSY18_3995: type IV secretory pathway, VirB3-like family protein [K20529]
  BSY18_3994: cagE, TrbE, VirB, component of type IV transporter system family protein [K20530; EC 7.4.2.8]
  trbJ (BSY18_3993): P-type conjugative transfer protein TrbJ [K20266]
  trbL (BSY18_3992): P-type conjugative transfer protein TrbL [K07344]
  BSY18_3991: virB8 family protein [K20531]
  trbG (BSY18_3990): P-type conjugative transfer protein TrbG [K20532]
  BSY18_3989: bacterial conjugation TrbI-like family protein [K20533]
  BSY18_172: metallo-beta-lactamase superfamily protein [K13075; EC 3.1.1.81]
  BSY18_3630: metallo-beta-lactamase superfamily protein [K13075; EC 3.1.1.81]
  BSY18_2852: AMP-binding enzyme family protein [K01897; EC 6.2.1.3]
  BSY18_3194: AMP-binding enzyme family protein [K01897; EC 6.2.1.3]
  BSY18_3604: AMP-binding enzyme family protein [K01897; EC 6.2.1.3]
  BSY18_3656: AMP-binding enzyme family protein [K01897; EC 6.2.1.3]
  BSY18_817: AMP-binding enzyme family protein [K01897; EC 6.2.1.3]
  BSY18_2385: cyclic nucleotide-binding domain protein [K10914]
  BSY18_3616: crp-like helix-turn-helix domain protein [K10914]
  BSY18_612: cyclic nucleotide-binding domain protein [K10914]
  BSY18_1398: ferric uptake regulator family protein [K09823]
  ribA (BSY18_3172): GTP cyclohydrolase II [K01497; EC 3.5.4.25]
  ribD (BSY18_3212): riboflavin biosynthesis protein RibD [K11752; EC 3.5.4.26, 1.1.1.193]
  BSY18_1662: hypothetical protein [K09936]
  BSY18_2881: efflux transporter, outer membrane factor (OMF) lipo, NodT family protein [K18139]
  BSY18_320: efflux transporter, outer membrane factor (OMF) lipo, NodT family protein [K18139]
  BSY18_3814: efflux transporter, outer membrane factor (OMF) lipo, NodT family protein [K18139]
  BSY18_3843: efflux transporter, outer membrane factor (OMF) lipo, NodT family protein [K18139]
  BSY18_4127: efflux transporter, outer membrane factor (OMF) lipo, NodT family protein [K18139]
  BSY18_1567: bacterial extracellular solute-binding s, 5 Middle family protein [K15580]
  BSY18_3368: binding--dependent transport system inner membrane component family protein [K15581]
  BSY18_3367: binding--dependent transport system inner membrane component family protein [K15582]
  nikE (BSY18_3366): nickel import ATP-binding protein NikE [K10823, K15583]
  BSY18_1568: bacterial extracellular solute-binding s, 5 Middle family protein [K02035]
  yidC (BSY18_2775): membrane protein insertase [K03217]
  secE (BSY18_3009): preprotein translocase, SecE subunit [K03073]
  secG (BSY18_610): preprotein translocase, SecG subunit [K03075]
  secY (BSY18_1899): preprotein translocase, SecY subunit [K03076]
  yajC (BSY18_1948): preprotein translocase, YajC subunit [K03210]
  secA (BSY18_1211): preprotein translocase, SecA subunit [K03070; EC 7.4.2.8]
  ftsY (BSY18_268): signal recognition particle-docking protein FtsY [K03110]
  BSY18_2188: pretranslocase subunit SecB family protein [K03071]
  ffh (BSY18_272): signal recognition particle protein [K03106; EC 3.6.5.4]

The pathway described above: Quorum sensing - Blastomonas sp. RAC04
KEGG pathway blas02024
Class: Cellular Processes > Cellular community - prokaryotes
